One subsystem of Path2Models BMID000000140272, a genome-scale metabolic model of Drosophila simulans: 2 reactions and 3 genes.
The model assigns no subsystems; reactions are grouped by the KEGG pathway of their KEGG reaction, so a group may be only a fragment of its pathway. Arrows are two-way because the pipeline did not curate directions.

1. CMP-2-aminoethylphosphonate:1,2-diacylglycerol ethanolaminephosphotransferase, EC 2.7.8.1
   H(+) + CMP + Diacylglyceryl-2-aminoethylphosphonate <-> 1,2-diacyl-sn-glycerol + CMP-2-aminoethylphosphonate  (intracellular)
   Genes: Dsim_GD22469 or Dsim_GD24219
   KEGG R04920

2. CTP:ethanolamine-phosphate cytidylyltransferase, EC 2.7.7.14
   H(+) + diphosphate(3-) + CMP-2-aminoethylphosphonate <-> (2-aminoethyl)phosphonic acid zwitterion + CTP(3-)  (intracellular)
   Genes: Dsim_GD23872
   KEGG R04247

Genes: Dsim_GD23872, Dsim_GD22469, Dsim_GD24219

Subsystem: Phosphonate and phosphinate metabolism